# Phosphotransferase system (PTS) - Desulfuromonas sp. DDH964
KEGG pathway deu02060
Organism: Desulfuromonas sp. DDH964 (Prokaryotes > Bacteria > Thermodesulfobacteriota > Desulfuromonas)
Derived from the reference map by orthology, which does not show that the pathway is active here.
Class: Environmental Information Processing > Membrane transport

The phosphoenolpyruvate (PEP)-dependent phosphotransferase system (PTS) is a major mechanism used by bacteria for uptake of carbohydrates, particularly hexoses, hexitols, and disaccharides, where the source of energy is from PEP. The PTS consists of two general components, enzyme I (EI) and histidine phosphocarrier protein (HPr), and of membrane-bound sugar specific permeases (enzymes II). Each enzyme II (EII) complex consists of one or two hydrophobic integral membrane domains (domains C and D) and two hydrophilic domains (domains A and B). EII complexes may exist as distinct proteins or as a single multidomain protein. The PTS catalyzes the uptake of carbohydrates and their conversion into their respective phosphoesters during transport. There are four successive phosphoryl transfers in the PTS. Initial autophosphorylation of EI, using PEP as a substrate, is followed by transfer of the phosphoryl group from EI to HPr. EIIA catalyzes the self-phosphoryl transfer from HPr after which the phosphoryl group is transferred to histidine or cysteine residues of EIIB. The sugar is transported through the membrane-bound EIIC and is phosphorylated by the appropriate sugar-specific EIIB.

[Interactions and regulation (reference wiring, genes placed by orthology)]
* DBW_2218 [ptsI] activates DBW_2219 [ptsH] by phosphorylation.
* DBW_2219 [ptsH] activates the complex of manZ + DBW_2223 [manXa] by phosphorylation.
* The complex of manZ + DBW_2223 [manXa] is linked to D-Mannose 6-phosphate (relation type not given).
* D-Mannose is linked to the complex of manZ + DBW_2223 [manXa] (relation type not given).

[Genes]
* DBW_2219: phosphocarrier protein HPr [K02784]
* DBW_2223: phosphotransferase system, mannose-type, protein IIA [K02793; EC 2.7.1.191]
* manZ (DBW_2220): mannose PTS system EIID component [K02796]
* DBW_2218: phosphoenolpyruvate--protein phosphotransferase [K08483; EC 2.7.3.9]
* DBW_2569: GAF domain phosphoenolpyruvate--protein phosphotransferase PtsP [K08484; EC 2.7.3.9]
